Tetrahydrofolate interconversion in Halosimplex carlsbadense 2-9-1

Class: One-carbon metabolism. Proteins placed by automatic annotation (unreviewed entries).

Member: glycine hydroxymethyltransferase (EC 2.1.2.1). Genes: glyA (C475_11350, M0CSH2), glyA (C475_09344, M0CTB8)
  (6R)-5,10-methylene-5,6,7,8-tetrahydrofolate + glycine + H2O = (6S)-5,6,7,8-tetrahydrofolate + L-serine [RHEA:15481]
Member: methenyltetrahydrofolate cyclohydrolase (EC 3.5.4.9); methylenetetrahydrofolate dehydrogenase (NADP(+)) (EC 1.5.1.5). Genes: folD (C475_11780, M0CNR4)
  (6R)-5,10-methenyltetrahydrofolate + H2O = (6R)-10-formyltetrahydrofolate + H(+) [RHEA:23700]
  (6R)-5,10-methylene-5,6,7,8-tetrahydrofolate + NADP(+) = (6R)-5,10-methenyltetrahydrofolate + NADPH [RHEA:22812]
